Pentose phosphate pathway in Williamsia sterculiae

Class: Carbohydrate degradation. Proteins placed by automatic annotation (unreviewed entries).

Sub-pathway: D-glyceraldehyde 3-phosphate and beta-D-fructose 6-phosphate from D-ribose 5-phosphate and D-xylulose 5-phosphate (non-oxidative stage)
Step 2 of 3: transaldolase (EC 2.2.1.2). Genes: tal (SAMN05445060_1368, A0A1N7EJC7)
  D-sedoheptulose 7-phosphate + D-glyceraldehyde 3-phosphate = D-erythrose 4-phosphate + beta-D-fructose 6-phosphate [RHEA:17053]

Sub-pathway: D-ribulose 5-phosphate from D-glucose 6-phosphate (oxidative stage)
Step 1 of 3: glucose-6-phosphate dehydrogenase (NADP(+)) (EC 1.1.1.49); glucose-6-phosphate dehydrogenase [NAD(P)(+)] (EC 1.1.1.363). Genes: zwf (SAMN05445060_1367, A0A1N7EJ69), zwf (SAMN05445060_2147, A0A1N7FKK9), zwf (SAMN05445060_3400, A0A1N7H258)
  D-glucose 6-phosphate + NADP(+) = 6-phospho-D-glucono-1,5-lactone + NADPH + H(+) [RHEA:15841]
Step 2 of 3: 6-phosphogluconolactonase (EC 3.1.1.31). Genes: pgl (SAMN05445060_1365, A0A1N7EJ13)
  6-phospho-D-glucono-1,5-lactone + H2O = 6-phospho-D-gluconate + H(+) [RHEA:12556]
Step 3 of 3: phosphogluconate dehydrogenase (NADP(+)-dependent, decarboxylating) (EC 1.1.1.44). Genes: SAMN05445060_3434 (A0A1N7H2P4)
  6-phospho-D-gluconate + NADP(+) = D-ribulose 5-phosphate + CO2 + NADPH [RHEA:10116]
